L-valine biosynthesis in Sphingomonas hengshuiensis

Class: Amino-acid biosynthesis. Proteins placed by automatic annotation (unreviewed entries).

Sub-pathway: L-valine from pyruvate
Step 1 of 4: acetolactate synthase (EC 2.2.1.6). Genes: TS85_11910 (A0A7U4J8Y2), TS85_11905 (A0A7U5BFT0)
  2 pyruvate + H(+) = (2S)-2-acetolactate + CO2 [RHEA:25249]
Step 2 of 4: ketol-acid reductoisomerase (NADP(+)) (EC 1.1.1.86); ketol-acid reductoisomerase [NAD(P)(+)] (EC 1.1.1.383). Genes: ilvC (TS85_11915, A0A7U4J8V5)
  (2R)-2,3-dihydroxy-3-methylbutanoate + NADP(+) = (2S)-2-acetolactate + NADPH + H(+) [RHEA:22068]
  (2R,3R)-2,3-dihydroxy-3-methylpentanoate + NADP(+) = (S)-2-ethyl-2-hydroxy-3-oxobutanoate + NADPH + H(+) [RHEA:13493]
Step 3 of 4: dihydroxy-acid dehydratase (EC 4.2.1.9). Genes: ilvD (TS85_06125, A0A7U5CV07)
  (2R)-2,3-dihydroxy-3-methylbutanoate = 3-methyl-2-oxobutanoate + H2O [RHEA:24809]
  (2R,3R)-2,3-dihydroxy-3-methylpentanoate = (S)-3-methyl-2-oxopentanoate + H2O [RHEA:27694]
Step 4 of 4: branched-chain-amino-acid transaminase (EC 2.6.1.42). Genes: TS85_12425 (A0A7U4J8X1)
  L-leucine + 2-oxoglutarate = 4-methyl-2-oxopentanoate + L-glutamate [RHEA:18321]
  L-valine + 2-oxoglutarate = 3-methyl-2-oxobutanoate + L-glutamate [RHEA:24813]
  L-isoleucine + 2-oxoglutarate = (S)-3-methyl-2-oxopentanoate + L-glutamate [RHEA:24801]
